# Cell cycle organisation > germline development > gamete fusion > gamete membrane fusogen (HAP2)

Organism: Hordeum vulgare
Source: MapMan bin assignment (PLAZA 5.0)

Genes assigned to this bin (1):
- Horvu_MOREX_5H01G475500

Identifier: 13.7.2.1
Parent bin: Cell cycle organisation > germline development > gamete fusion
